CDP-diacylglycerol biosynthesis in Penicillium polonicum

Class: Phospholipid metabolism. Proteins placed by automatic annotation (unreviewed entries).

Sub-pathway: CDP-diacylglycerol from sn-glycerol 3-phosphate
Step 3 of 3: phosphatidate cytidylyltransferase (EC 2.7.7.41). Genes: PENPOL_c005G06975 (A0A1V6NN13)
  a 1,2-diacyl-sn-glycero-3-phosphate + CTP + H(+) = a CDP-1,2-diacyl-sn-glycerol + diphosphate [RHEA:16229]

Not placed at a step:
Other members. Genes: PENPOL_c004G07516 (A0A1V6NR78)
